Organism: Scandinavium goeteborgense. Proteins placed by automatic annotation (unreviewed entries).

Sub-pathway: dUMP from dCTP (dUTP route)
Step 1 of 2: dCTP deaminase (EC 3.5.4.13). Genes: dcd (EC847_11373, A0A4R6EBY3)
  dCTP + H2O + H(+) = dUTP + NH4(+) [RHEA:22680]
Step 2 of 2: dUTP diphosphatase (EC 3.6.1.23). Genes: dut (EC847_10925, A0A4R6EFZ9)
  dUTP + H2O = dUMP + diphosphate + H(+) [RHEA:10248]

Pathway: dUMP biosynthesis (pyrimidine metabolism) in Scandinavium goeteborgense.
